Protein translocation > nucleus > nucleocytoplasmic transport > nuclear pore complex (NPC) > transmembrane ring > nucleoporin (NDC1)
Zostera marina, MapMan bin assignment (PLAZA 5.0)

Identifier: 23.5.1.1.4.2
Parent bin: Protein translocation > nucleus > nucleocytoplasmic transport > nuclear pore complex (NPC) > transmembrane ring

Genes assigned to this bin (1):
- Zosma05g23130
